EMBL GEMs Altererythrobacter xiamenensis CGMCC 1 12494: Transport, extracellular
Organism: Altererythrobacter xiamenensis CGMCC 1 12494
34 reactions and 15 genes.
The model file names no subsystems; reactions are grouped by the subsystem or pathway that their identifiers have in BiGG, VMH, KEGG or MetaCyc, so a group may be only a fragment of its pathway.

- Acetaldehyde [extracellular space] <=> Acetaldehyde [cytosol]. Acetaldehyde reversible transport, spontaneous (no gene).
- L-Alanine [extracellular space] + H+ [extracellular space] <=> L-Alanine [cytosol] + H+ [cytosol]. L alanine reversible transport via proton symport, encoded by WP_086436796.1.
- L-Alanine [extracellular space] + Sodium [extracellular space] => L-Alanine [cytosol] + Sodium [cytosol]. Alanine-Sodium symporter, encoded by WP_086436796.1.
- L-Arginine [extracellular space] + H+ [extracellular space] => L-Arginine [cytosol] + H+ [cytosol]. L arganine reversible transport via proton symport, encoded by WP_007163854.1.
- L-Arginine [extracellular space] <=> L-Arginine [cytosol]. ARGtiDF, encoded by WP_086436763.1.
- Benzoate [extracellular space] <=> Benzoate [cytosol]. Benzoate transport (diffusion), spontaneous (no gene).
- Choline [extracellular space] + H+ [extracellular space] <=> Choline [cytosol] + H+ [cytosol]. Choline transport via proton symport, encoded by WP_086436024.1.
- CO2 [extracellular space] <=> CO2 [cytosol]. CO2 transporter via diffusion, spontaneous (no gene).
- Deoxyadenosine [extracellular space] + H+ [extracellular space] => Deoxyadenosine [cytosol] + H+ [cytosol]. Deoxyadenosine transport in via proton symport, encoded by WP_086436813.1.
- Deoxycytidine [extracellular space] + H+ [extracellular space] => Deoxycytidine [cytosol] + H+ [cytosol]. Deoxycytidine transport in via proton symport, encoded by WP_086436813.1.
- Deoxyuridine [extracellular space] + H+ [extracellular space] => Deoxyuridine [cytosol] + H+ [cytosol]. Deoxyuridine transport in via proton symport, encoded by WP_086436813.1.
- Ethanolamine [extracellular space] <=> Ethanolamine [cytosol]. Ethanolamine transport via diffusion  extracellular, no gene assigned.
- L-Fucose [extracellular space] + H+ [extracellular space] <=> L-Fucose [cytosol] + H+ [cytosol]. L-fucose transport via proton symport, encoded by WP_086438770.1.
- Glycolate [extracellular space] + H+ [extracellular space] <=> Glycolate [cytosol] + H+ [cytosol]. Glycolate transport via proton symport, reversible, no gene assigned.
- Glycine [extracellular space] + H+ [extracellular space] <=> Glycine [cytosol] + H+ [cytosol]. Glycine reversible transport via proton symport, encoded by WP_086436796.1.
- H2O [extracellular space] <=> H2O [cytosol]. H2O transport via diffusion, spontaneous (no gene).
- Hydrogen sulfide [extracellular space] <=> Hydrogen sulfide [cytosol]. H2St, spontaneous (no gene).
- H+ [extracellular space] + Lactose [extracellular space] <=> H+ [cytosol] + Lactose [cytosol]. Lactose transport via proton symport, no gene assigned.
- H+ [extracellular space] + L-Lactate [extracellular space] <=> H+ [cytosol] + L-Lactate [cytosol]. L lactate reversible transport via proton symport, encoded by WP_086437766.1.
- L-Lysine [extracellular space] <=> L-Lysine [cytosol]. LYStiDF, encoded by WP_086436763.1.
- Ammonium [extracellular space] <=> Ammonium [cytosol]. Ammonia reversible transport, encoded by WP_086437377.1 (can also be spontaneous).
- O2 [extracellular space] <=> O2 [cytosol]. O2 transport  diffusion, spontaneous (no gene).
- H+ [extracellular space] + Orotate [extracellular space] => H+ [cytosol] + Orotate [cytosol]. Orotic acid transport inout via proton symporter, no gene assigned.
- H+ [extracellular space] + Phosphate [extracellular space] <=> H+ [cytosol] + Phosphate [cytosol]. Phosphate reversible transport via symport, encoded by WP_086437865.1.
- H+ [extracellular space] + L-Proline [extracellular space] <=> H+ [cytosol] + L-Proline [cytosol]. L proline reversible transport via proton symport, encoded by WP_086438147.1 or WP_086438564.1.
- Sodium [extracellular space] + L-Proline [extracellular space] => Sodium [cytosol] + L-Proline [cytosol]. Na+/Proline-L symporter, encoded by WP_086438147.1.
- H+ [extracellular space] + Pyruvate [extracellular space] <=> H+ [cytosol] + Pyruvate [cytosol]. Pyruvate transport in via proton symport, encoded by WP_086437766.1.
- 2 Sodium [extracellular space] + Sulfate [extracellular space] => 2 Sodium [cytosol] + Sulfate [cytosol]. SO4t4 2, encoded by WP_086438426.1.
- Spermidine [cytosol] + H+ [extracellular space] => H+ [cytosol] + Spermidine [extracellular space]. Spermidine transport out via proton antiport, encoded by WP_086436669.1.
- H+ [extracellular space] + Succinate [extracellular space] <=> H+ [cytosol] + Succinate [cytosol]. Succinate transport via proton symport, encoded by WP_086437582.1.
- H+ [extracellular space] + Uridine [extracellular space] => H+ [cytosol] + Uridine [cytosol]. Uridine transport in via proton symport, encoded by WP_086436813.1.
- Xanthine [extracellular space] <=> Xanthine [cytosol]. Xanthine reversible transport, no gene assigned.
- Ornithine [extracellular space] <=> Ornithine [cytosol]. Ornithine transport via diffusion, encoded by WP_086436763.1.
- Ornithine [cytosol] + Putrescine [extracellular space] <=> Putrescine [cytosol] + Ornithine [extracellular space]. Putrescine/ornithine antiporter, encoded by WP_086436894.1.